Sulfur metabolism - Limosilactobacillus panis
KEGG pathway lpas00920
Organism: Limosilactobacillus panis (Prokaryotes > Bacteria > Bacilli > Limosilactobacillus)
Genes are placed on KEGG's reference pathway by orthology. The organism may not use every step.
Class: Metabolism > Energy metabolism

Sulfur is an essential element for life and the metabolism of organic sulfur compounds plays an important role in the global sulfur cycle. Sulfur occurs in various oxidation states ranging from +6 in sulfate to -2 in sulfide (H2S). Sulfate reduction can occur in both an energy consuming assimilatory pathway and an energy producing dissimilatory pathway. The assimilatory pathway, which is found in a wide range of organisms, produces reduced sulfur compounds for the biosynthesis of S-containing amino acids and does not lead to direct excretion of sulfide. In the dissimilatory pathway, which is restricted to obligatory anaerobic bacterial and archaeal lineages, sulfate (or sulfur) is the terminal electron acceptor of the respiratory chain producing large quantities of inorganic sulfide. Both pathways start from the activation of sulfate by reaction with ATP to form adenylyl sulfate (APS). In the assimilatory pathway APS is converted to 3'-phosphoadenylyl sulfate (PAPS) and then reduced to sulfite, and sulfite is further reduced to sulfide by the assimilatory sulfite reductase. In the dissimilatory pathway APS is directly reduced to sulfite, and sulfite is further reduced to sulfide by the dissimilatory sulfite reductase. The capacity for oxidation of sulfur is quite widespread among bacteria and archaea, comprising phototrophs and chemolithoautotrophs. The SOX (sulfur-oxidation) system is a well-known sulfur oxidation pathway and is found in both photosynthetic and non-photosynthetic sulfur-oxidizing bacteria. Green sulfur bacteria and purple sulfur bacteria carry out anoxygenic photosynthesis with reduced sulfur compounds such as sulfide and elemental sulfur, as well as thiosulfate (in some species with the SOX system), as the electron donor for photoautotrophic growth. In some chemolithoautotrophic sulfur oxidizers (such as Thiobacillus denitrificans), it has been suggested that dissimilatory sulfur reduction enzymes operate in the reverse direction, forming a sulfur oxidation pathway from sulfite to APS and then to sulfate.

Cysteine biosynthesis, serine => cysteine (module M00021, complete in this genome):
1) L-Serine => O-Acetyl-L-serine. L-Serine + Acetyl-CoA <=> O-Acetyl-L-serine + CoA (R00586, EC 2.3.1.30). Catalysed by serine O-acetyltransferase: KZE55_02360.
2) O-Acetyl-L-serine + Hydrogen sulfide => L-Cysteine. O-Acetyl-L-serine + Hydrogen sulfide <=> L-Cysteine + Acetate (R00897, EC 2.5.1.47). Catalysed by cysteine synthase: cysK (KZE55_02355).

Further reactions:
- 3'-Phosphoadenylyl sulfate => Adenylyl sulfate. 3'-Phosphoadenylyl sulfate + H2O <=> Adenylyl sulfate + Orthophosphate (R00508, EC 3.1.3.7). Catalysed by bifunctional oligoribonuclease and PAP phosphatase NrnA: KZE55_03640.
- L-Homoserine => O-Succinyl-L-homoserine. Succinyl-CoA + L-Homoserine <=> CoA + O-Succinyl-L-homoserine (R01777, EC 2.3.1.46). Catalysed by homoserine O-succinyltransferase/O-acetyltransferase: KZE55_01015.

Modules complete in this genome:
- Cysteine biosynthesis, serine => cysteine (M00021)
